Organism: Pseudoselenomonas caprae. Proteins placed by automatic annotation (unreviewed entries).

Sub-pathway: glycine from L-serine
Step 1 of 1: glycine hydroxymethyltransferase (EC 2.1.2.1). Genes: glyA (FZ041_04140, A0A5D6WTU2)
  (6R)-5,10-methylene-5,6,7,8-tetrahydrofolate + glycine + H2O = (6S)-5,6,7,8-tetrahydrofolate + L-serine [RHEA:15481]

Pathway: glycine biosynthesis (amino-acid biosynthesis) in Pseudoselenomonas caprae.
